A KEGG organism pathway
Organism: Psychroserpens sp. NJDZ02 (Prokaryotes > Bacteria > Bacteroidota > Psychroserpens)
Projected from a reference pathway through KEGG orthologs, so not all of it need apply to this organism.

## Reactions
* L-Glutamate => L-Glutamyl 5-phosphate. ATP + L-Glutamate <=> ADP + L-Glutamyl 5-phosphate (R00239, EC 2.7.2.11). Catalysed by glutamate 5-kinase: proB (E9099_04115).
* L-Glutamyl 5-phosphate => L-Glutamate 5-semialdehyde. L-Glutamate 5-semialdehyde + Orthophosphate + NADP+ <=> L-Glutamyl 5-phosphate + NADPH + H+ (R03313, EC 1.2.1.41). Catalysed by glutamate-5-semialdehyde dehydrogenase: E9099_04120.

## Compounds on the reference map, across all species
CoA; L-Glutamate; Malonyl-CoA; L-Cysteine; L-Proline; Pantetheine; Pantetheine 4'-phosphate; L-Glutamate 5-semialdehyde; L-Glutamyl 5-phosphate; (S)-1-Pyrroline-5-carboxylate; Thienamycin; (5R)-Carbapen-2-em-3-carboxylate; Epithienamycin E; (2S,5S)-trans-Carboxymethylproline; (3S,5S)-Carbapenam-3-carboxylic acid; 8-Dehydroxythienamycin; Northienamycin; OA-6129 B1; OA-6129 B2; N-Acetylthienamycin; Epithienamycin F; OA-6129 A; OA-6129 C; MM 4550; Deacetylepithienamycin F; C20817; C20818; C20819; 2,3-Dihydrothienamycin; C20821; C20822; C20823

The pathway described above: Carbapenem biosynthesis - Psychroserpens sp. NJDZ02
KEGG pathway psyn00332
Class: Metabolism > Biosynthesis of other secondary metabolites

Carbapenems are broad-spectrum beta-lactam antibiotics, which are often considered as the antibiotics of last resort. A naturally occurring carbapenem, thienamycin, was first discovered in Streptomyces cattleya. This diagram shows how a simple carbapenem, carbapenem-3-carboxylate, is synthesized from malonyl-CoA and pyrroline-5-carboxylate. For structurally complex carbapenems, such as thienamycin, olivanic acid, epi-thienamycin and carbapenems of the OA-6129 group, uncertainty remains about the mechanism and timing for the inversion of the C-5 carbapenam bridgehead, the desaturation of the C-2/C-3 bond and the attachment of the C-2 and C-6 side chains.

## Related pathways
* Arginine and proline metabolism
